Glyoxylate cycle in Zhihengliuella halotolerans

Class: Carbohydrate metabolism. Proteins placed by automatic annotation (unreviewed entries).

Sub-pathway: (S)-malate from isocitrate
Step 2 of 2: malate synthase (EC 2.3.3.9). Genes: EV380_2711 (A0A4Q8AFK5), EV380_3259 (A0A4Q8AIM1)
  glyoxylate + acetyl-CoA + H2O = (S)-malate + CoA + H(+) [RHEA:18181]
